Pathway: beta-Alanine metabolism - Sulfitobacter rhodophyticola
KEGG pathway srhd00410
Organism: Sulfitobacter rhodophyticola (Prokaryotes > Bacteria > Alphaproteobacteria > Sulfitobacter)
Projected from a reference pathway through KEGG orthologs, so not all of it need apply to this organism.
Only part of this genome's gene assignments is listed here.
Class: Metabolism > Metabolism of other amino acids

[Reactions]
  5,6-Dihydrouracil <=> Uracil. 5,6-Dihydrouracil + NAD+ <=> Uracil + NADH + H+ (R00977, EC 1.3.1.1). Catalysed by dihydropyrimidine dehydrogenase (NAD+) subunit PreA: preA (AB4X18_11615).
